sucrose degradation V (sucrose alpha-glucosidase) in Corynebacterium pseudopelargi
Subsystem of Corynebacterium-Pseudopelargi (paromita98/RECONSTRUCTION-OF-GENOME-SCALE-METABOLIC-MODEL), a genome-scale metabolic model of Corynebacterium pseudopelargi. It holds 11 reactions and 4 genes.

1. sucrose glucohydrolase (rxn00575_c0), EC 3.2.1.26, 3.2.1.48
   H2O + Sucrose => D-Glucose + D-Fructose  (cytosol)
   Genes: NZ_CP033898_1_1523338_1524723 or NZ_CP033898_1_1995361_1993712

2. ATP:D-fructose 1-phosphotransferase (rxn00627_c0), EC 2.7.1.3
   ATP + D-Fructose => H+ + ADP + D-fructose-1-phosphate  (cytosol)

3. D-Fructose 1-phosphate D-glyceraldehyde-3-phosphate-lyase (rxn01870_c0), EC 4.1.2.13, 4.1.2.7
   D-fructose-1-phosphate <=> Glycerone-phosphate + D-Glyceraldehyde  (cytosol)

4. D-glyceraldehyde-3-phosphate aldose-ketose-isomerase (rxn00747_c0), EC 5.3.1.1
   Glyceraldehyde3-phosphate <=> Glycerone-phosphate  (cytosol)
   Genes: NZ_CP033898_1_1140176_1140943

5. D-fructose-1,6-bisphosphate D-glyceraldehyde-3-phosphate-lyase (glycerone-phosphate-forming) (rxn00786_c0), EC 4.1.2.13, 4.1.2.7
   D-fructose-1,6-bisphosphate <=> Glycerone-phosphate + Glyceraldehyde3-phosphate  (cytosol)

6. Sedoheptulose 1,7-bisphosphate D-glyceraldehyde-3-phosphate-lyase (rxn01334_c0), EC 4.1.2.13, 4.1.2.7
   Sedoheptulose 1,7-bisphosphate <=> Glycerone-phosphate + D-Erythrose4-phosphate  (cytosol)

7. beta-D-fructose-1,6-bisphosphate D-glyceraldehyde-3-phosphate-lyase (glycerone-phosphate-forming) (rxn15116_c0), EC 4.1.2.13, 4.1.2.7
   1,6-di-O-phosphonato-beta-D-fructofuranose <=> Glycerone-phosphate + Glyceraldehyde3-phosphate  (cytosol)

8. ATP:D-glyceraldehyde 3-phosphotransferase (rxn00780_c0), EC 2.7.1.28
   ATP + D-Glyceraldehyde => H+ + ADP + Glyceraldehyde3-phosphate  (cytosol)
   Genes: NZ_CP033898_1_2309128_2310720

9. ATP:sedoheptulose 1-phosphotransferase (rxn02703_c0), EC 2.7.1.3
   ATP + Volemulose => ADP + Sedoheptulose 1-phosphate  (cytosol)

10. sucrose alpha-glucohydrolase (rxn15069_c0), EC 3.2.1.26, 3.2.1.48
   H2O + Sucrose => ALPHA-D-GLUCOSE + FRUCTOSE  (cytosol)
   Genes: NZ_CP033898_1_1523338_1524723

11. ATP:sedoheptulose 1-phosphotransferase (rxn15430_c0), EC 2.7.1.3
   ATP + beta-D-Sedoheptulose => ADP + Sedoheptulose 1-phosphate  (cytosol)